Cytoskeleton organisation > microfilament network > myosin microfilament-based motor protein activities > class VIII myosin
Daucus carota, MapMan bin assignment (PLAZA 5.0)

Identifier: 20.2.4.2
Parent bin: Cytoskeleton organisation > microfilament network > myosin microfilament-based motor protein activities

Genes assigned to this bin (6):
- DCAR_026880
- DCAR_009986
- DCAR_012726
- DCAR_000471
- DCAR_008700
- DCAR_023473
